Drug metabolism in Enterococcus durans IPLA 655
Subsystem of AGORA2 Enterococcus durans IPLA 655, a genome-scale metabolic model of Enterococcus durans IPLA 655, version 2.01. It holds 4 reactions and 3 genes.

reaction | equation | compartment | EC | gene rule | PMID
Chloramphenicol Microbiota nitroreduction | Chloramphenicol + H+ + NADPH <-> H2O + NADP+ + Nitrosochloramphenicol | cytosol | - | 1288492.4.2930.peg or 1288492.4.2944.peg | -
Clonazepam Microbiota nitroreduction | Clonazepam + 3 H+ + 3 NADPH <-> 7-Aminoclonazepam + 2 H2O + 3 NADP+ | cytosol | - | 1288492.4.2930.peg or 1288492.4.2944.peg | -
Cytidine Deaminase (Gemcitabine) | Gemcitabine + H2O + H+ -> 2,2-Difluorodeoxyuridine + Ammonium | cytosol | - | 1288492.4.2761.peg | -
Nitrazepam Microbiota nitroreduction | 3 H+ + 3 NADPH + Nitrazepam, Benzalin, Neozepam <-> 7-Amino Nitrozepam + 2 H2O + 3 NADP+ | cytosol | - | 1288492.4.2930.peg or 1288492.4.2944.peg | -